Wnt signaling in adult hippocampal neurogenesis
Pan troglodytes pathway, WikiPathways WP5536
This pathway was inferred from Homo sapiens pathway WP5536.gpml (WP5536_r140904) with a 90.0% conversion rate.
Classified as: neuronal stem cell; neuroblast (sensu Vertebrata); neuron

The adult hippocampus generates new neurons in the dentate gyrus of the hippocampus.  Type 1 neural stem cells (NSCs) undergo asymmetric division to generate type 2 progenitor cells (subtypes 2a and 2b), which further differentiate into type 3 cells or neuroblasts.  These neuroblasts then mature into immature neurons, eventually developing into fully mature granule cells.  The lower panel shows the timeframes during which Wnt ligands, Frizzled (FZD) receptors, co-receptors, downstream Wnt signaling pathways, and Wnt target genes are active (refer to main text for specifics). Abbreviations: DG: dentate gyrus, ML: molecular layer, GCL: granule cell layer, SGZ: subgranular zone.

Inspired by Figure 1 in Arredondo.

Steps of the pathway:
- cell leads to cell
- cell leads to cell (dashed line)

Also drawn, without a connecting line: WNT7A; WNT3; WNT3A; WNT5A; FZD1; FZD3; LRP6; CCND1; NEUROG2; NEUROD1; PROX1

Gene products (11): WNT7A, WNT3, WNT3A, WNT5A, FZD1, FZD3, CCND1, NEUROG2, NEUROD1, PROX1, LRP6

Linked pathways: Wnt / B-catenin; Wnt / Ca2+; Wnt / PCP
Diagram labels: CA1; Mature neuron; Hippocampus; Immature neuron; Neural stem cell; Intermediate progenitor cell; Neuroblast; SGZ; Type 1; Type 2a; Type 2b; Type 3; Wnt ligands; FZD receptors and co-receptors; Wnt signaling cascades; Wnt target genes
References:
- Arredondo SB et al. (2020) Role of Wnt Signaling in Adult Hippocampal Neurogenesis in Health and Disease. Front Cell Dev Biol. PMID 33042988